Pathway: Gap junction - Notechis scutatus (mainland tiger snake)
KEGG pathway nss04540
Organism: Notechis scutatus (mainland tiger snake) (Eukaryotes > Animals > Reptiles > Squamata)
Derived from the reference map by orthology, which does not show that the pathway is active here.
Class: Cellular Processes > Cellular community - eukaryotes

## Interactions and regulation (reference wiring, genes placed by orthology)
- Key: -> activation, -| inhibition, => induced expression, =| repressed expression, --- binding, -+- dissociation, ..> indirect effect, -/- lost interaction, ... state change.
- LPAR1 is linked to 1-Acyl-sn-glycerol 3-phosphate (relation type not given)
- LPAR1 -> GNAI1/GNAI3/113418805 [GNAI]
- GNAI1/GNAI3/113418805 [GNAI] -> HRAS group (HRAS, KRAS, NRAS, 113418546 [KRAS])
- HRAS group -> RAF1
- RAF1 -> MAP2K1/MAP2K2
- MAP2K1/MAP2K2 -> MAPK1/113421765 [ERK]
- MAPK1/113421765 [ERK] -| GJA1/GJD2 (phosphorylation)
- GJA1/GJD2 --- GJA1/GJD2; TJP1
- GJA1 --- GJA1
- EGF group (EGF, PDGFA, PDGFB, PDGFD, PDGFC) -> EGFR/PDGFRA/PDGFRB
- EGFR/PDGFRA/PDGFRB -> GRB2; SRC
- GRB2 -> SOS2/SOS1
- SOS2/SOS1 -> HRAS group
- SRC -> MAP3K2
- SRC ..> GJA1/GJD2
- MAP3K2 -> MAP2K5
- MAP2K5 -> MAPK7
- MAPK7 -| GJA1/GJD2 (phosphorylation)
- CSNK1D -> GJA1 (phosphorylation)
- GJA1 --- TUBA4A group (TUBA4A, 113410840 [TUBA], 113419345 [TUBA], 113419346 [TUBA], 113420765 [TUBA], 113427763 [TUBA], 113432828 [TUBA]); TUBB1 group (TUBB1, TUBB6, TUBB4A, TUBB, TUBB3, TUBB4B, 113417996 [TUBB], 113417997 [TUBB])
- ADRB1 is linked to L-Noradrenaline (relation type not given)
- ADRB1 -> GNAS
- GNAS -> ADCY1 group (ADCY1, ADCY2, ADCY3, ADCY4, ADCY5, ADCY6, ADCY7, ADCY8, ADCY9)
- ADCY1 group is linked to PRKACA/PRKACB via 3',5'-Cyclic AMP
- PRKACA/PRKACB ..> GJA1/GJD2
- CDK1 -| GJA1/GJD2 (phosphorylation)
- DRD1 is linked to Dopamine (relation type not given)
- DRD1 -> GNAS
- DRD2 is linked to Dopamine (relation type not given)
- DRD2 -> GNAI1/GNAI3/113418805 [GNAI]
- GNAI1/GNAI3/113418805 [GNAI] -| ADCY1 group
- HTR2A group (HTR2A, HTR2C, HTR2B, 113430497 [HTR2]) is linked to Serotonin (relation type not given)
- HTR2A group -> GNA11/113416890 [GNAQ]
- GNA11/113416890 [GNAQ] -> PLCB2/PLCB4/PLCB1
- PLCB2/PLCB4/PLCB1 is linked to PRKCA/PRKCB/PRKCG via Diacylglycerol
- PLCB2/PLCB4/PLCB1 is linked to ITPR1 group (ITPR1, ITPR2, ITPR3, 113419002 [ITPR3]) via D-myo-Inositol 1,4,5-trisphosphate
- PRKCA/PRKCB/PRKCG ..> GJA1/GJD2
- ITPR1 group is linked to PRKCA/PRKCB/PRKCG via Calcium cation
- GRM1/GRM5 is linked to L-Glutamate (relation type not given)
- GRM1/GRM5 -> GNA11/113416890 [GNAQ]
- GUCY1A2 group (GUCY1A2, GUCY1A1, GUCY1B1, 113412657 [GUCY1B], 113432785 [GUCY1B]) is linked to PRKG1/PRKG2/113414552 [PRKG2] via 3',5'-Cyclic GMP
- GUCY1A2 group is linked to Nitric oxide (relation type not given)
- PRKG1/PRKG2/113414552 [PRKG2] ..> GJA1/GJD2

## Genes
- CDK1 (113416395): cyclin-dependent kinase 1 [K02087; EC 2.7.11.22, 2.7.11.23]
- PRKCA (113419423): protein kinase C alpha type [K02677; EC 2.7.11.13]
- HRAS (113412507): GTPase HRas [K02833]
- SOS2 (113414133): son of sevenless homolog 2 isoform X1 [K03099]
- SOS1 (113420311): son of sevenless homolog 1 [K03099]
- ADRB1 (113413818): adrenergic receptor beta-1 [K04141]
- DRD1 (113423950): dopamine receptor D1 [K04144]
- DRD2 (113420888): dopamine receptor D2 [K04145]
- HTR2A (113419541): 5-hydroxytryptamine receptor 2 [K04157]
- HTR2C (113423100): 5-hydroxytryptamine receptor 2 [K04157]
- HTR2B (113429537): 5-hydroxytryptamine receptor 2 [K04157]
- 113430497: 5-hydroxytryptamine receptor 2 [K04157]
- LPAR1 (113415061): lysophosphatidic acid receptor 1 [K04289]
- PRKACA (113418177): cAMP-dependent protein kinase catalytic subunit alpha-like isoform X1 [K04345; EC 2.7.11.11]
- PRKACB (113419166): cAMP-dependent protein kinase catalytic subunit beta isoform X1 [K04345; EC 2.7.11.11]
- EGF (113412783): pro-epidermal growth factor [K04357]
- PDGFA (113423617): platelet-derived growth factor subunit A [K04359]
- EGFR (113422095): epidermal growth factor receptor isoform X1 [K04361; EC 2.7.10.1]
- PDGFRA (113422760): platelet-derived growth factor receptor alpha [K04363; EC 2.7.10.1]
- GRB2 (113412064): growth factor receptor-bound protein 2 [K04364]
- RAF1 (113418209): RAF proto-oncogene serine/threonine-protein kinase isoform X1 [K04366; EC 2.7.11.1]
- MAP2K1 (113415615): dual specificity mitogen-activated protein kinase kinase 1 [K04368; EC 2.7.12.2]
- MAP2K2 (113425513): dual specificity mitogen-activated protein kinase kinase 2 [K04369; EC 2.7.12.2]
- 113421765: mitogen-activated protein kinase 1-like [K04371; EC 2.7.11.24]
- MAPK1 (113424609): mitogen-activated protein kinase 1 [K04371; EC 2.7.11.24]
- MAP3K2 (113410690): mitogen-activated protein kinase kinase kinase 2 [K04420; EC 2.7.11.25]
- MAP2K5 (113415572): dual specificity mitogen-activated protein kinase kinase 5 [K04463; EC 2.7.12.2]
- MAPK7 (113422517): mitogen-activated protein kinase 7 [K04464; EC 2.7.11.24]
- GRM1 (113411273): metabotropic glutamate receptor 1 [K04603]
- GRM5 (113420141): metabotropic glutamate receptor 5 [K04604]
- GNAI1 (113418411): guanine nucleotide-binding protein G(i) subunit alpha-1 [K04630]
- 113418805: guanine nucleotide-binding protein G(k) subunit alpha [K04630]
- GNAI3 (113418951): guanine nucleotide-binding protein G(k) subunit alpha [K04630]
- GNAS (113410380): guanine nucleotide-binding protein G(s) subunit alpha [K04632]
- 113416890: guanine nucleotide-binding protein G(q) subunit alpha [K04634]
- GNA11 (113426434): guanine nucleotide-binding protein subunit alpha-11 [K04635]
- ITPR1 (113419479): inositol 1,4,5-trisphosphate receptor type 1 isoform X1 [K04958]
- ITPR2 (113412319): inositol 1,4,5-trisphosphate receptor type 2 isoform X1 [K04959]
- ITPR3 (113418756): inositol 1,4,5-trisphosphate receptor type 3 [K04960]
- 113419002: inositol 1,4,5-trisphosphate receptor type 3 isoform X1 [K04960]
- PDGFRB (113424511): platelet-derived growth factor receptor beta [K05089; EC 2.7.10.1]
- PDGFD (113417310): platelet-derived growth factor D isoform X1 [K05450]
- PDGFC (113417441): platelet-derived growth factor C [K05450]
- TJP1 (113421615): tight junction protein ZO-1 isoform X1 [K05701]
- SRC (113410464): proto-oncogene tyrosine-protein kinase Src isoform X1 [K05704; EC 2.7.10.2]
- PLCB2 (113409982): 1-phosphatidylinositol 4,5-bisphosphate phosphodiesterase beta-2 [K05858; EC 3.1.4.11]
- PLCB4 (113412729): 1-phosphatidylinositol 4,5-bisphosphate phosphodiesterase beta-4 isoform X1 [K05858; EC 3.1.4.11]
- PLCB1 (113412730): 1-phosphatidylinositol 4,5-bisphosphate phosphodiesterase beta-1 isoform X1 [K05858; EC 3.1.4.11]
- GJA1 (113411148): gap junction alpha-1 protein [K07372]
- GJD2 (113409948): gap junction delta-2 protein [K07373]
- TUBA4A (113410831): tubulin alpha-4A chain isoform X1 [K07374]
- 113410840: tubulin alpha-1D chain [K07374]
- 113419345: tubulin alpha-4 chain-like [K07374]
- 113419346: tubulin alpha-8 chain [K07374]
- 113420765: tubulin alpha-8 chain [K07374]
- 113427763: tubulin alpha-3 chain-like [K07374]
- 113432828: tubulin alpha-3 chain [K07374]
- TUBB1 (113410374): tubulin beta-1 chain [K07375]
- TUBB6 (113414850): tubulin beta-6 chain [K07375]
- 113417996: tubulin beta-2 chain [K07375]
- 113417997: tubulin beta-1 chain-like [K07375]
- TUBB4A (113421565): tubulin beta-4A chain [K07375]
- TUBB (113423183): tubulin beta chain [K07375]
- TUBB3 (113423464): tubulin beta-3 chain [K07375]
- TUBB4B (113424702): tubulin beta-4B chain [K07375]
- PRKG1 (113420266): cGMP-dependent protein kinase 1 [K07376; EC 2.7.11.12]
- 113418546: GTPase KRas [K07827]
- KRAS (113419054): GTPase KRas isoform X1 [K07827]
- NRAS (113416978): GTPase NRas [K07828]
- ADCY1 (113421046): adenylate cyclase type 1 [K08041; EC 4.6.1.1]
- ADCY2 (113415231): adenylate cyclase type 2 [K08042; EC 4.6.1.1]
- ADCY3 (113414572): adenylate cyclase type 3 isoform X1 [K08043; EC 4.6.1.1]
- ADCY4 (113425496): adenylate cyclase type 4 [K08044; EC 4.6.1.1]
- ADCY5 (113410757): adenylate cyclase type 5 [K08045; EC 4.6.1.1]
- ADCY6 (113422719): adenylate cyclase type 6 isoform X1 [K08046; EC 4.6.1.1]
- ADCY7 (113417526): adenylate cyclase type 7 [K08047; EC 4.6.1.1]
- ADCY8 (113419248): adenylate cyclase type 8 isoform X1 [K08048; EC 4.6.1.1]
- ADCY9 (113422381): adenylate cyclase type 9 [K08049; EC 4.6.1.1]
- CSNK1D (113412017): casein kinase I isoform X1 [K08959; EC 2.7.11.1]
- GUCY1A2 (113417318): guanylate cyclase soluble subunit alpha-2 [K12318; EC 4.6.1.2]
- GUCY1A1 (113429033): guanylate cyclase soluble subunit alpha-1 [K12318; EC 4.6.1.2]
- 113412657: guanylate cyclase soluble subunit beta-2-like [K12319; EC 4.6.1.2]
- GUCY1B1 (113417443): guanylate cyclase soluble subunit beta-1 isoform X1 [K12319; EC 4.6.1.2]
- 113432785: guanylate cyclase soluble subunit beta-2-like [K12319; EC 4.6.1.2]
- PDGFB (113432717): platelet-derived growth factor subunit B [K17386]
- 113414552: cGMP-dependent protein kinase 2-like [K19477; EC 2.7.11.12]
- PRKG2 (113417896): cGMP-dependent protein kinase 2 [K19477; EC 2.7.11.12]
- PRKCB (113423120): protein kinase C beta type [K19662; EC 2.7.11.13]
- PRKCG (113418514): protein kinase C gamma type [K19663; EC 2.7.11.13]
